# Rhebl1
Organism: Rattus norvegicus (translated from human by orthology)
Modification: phosphorylation
Protein name: GTPase RhebL1

Substrates and sites (the sources may list a subunit or partner of the modifying enzyme):
- Akt1: Ser473 [HPRD, KEA, PhosphoSite, phosphoELM; PMID 16098514]
- Eif4ebp1: Ser64 [HPRD, KEA, PhosphoSite, phosphoELM; PMID 11777913, 17287340, 18669648, 18767875, 19651622, 19664995, 20068231, 16098514]